Organism: Pseudomonas pohangensis. Proteins placed by automatic annotation (unreviewed entries).

Sub-pathway: CO(2) and NH(3) from urea (urease route)
Step 1 of 1: urease (EC 3.5.1.5). Genes: ureB (SAMN05216296_0309, A0A1H2E214), ureC (SAMN05216296_0308, A0A1H2E283), ureA (SAMN05216296_0310, A0A1H2E3B7)
  urea + 2 H2O + H(+) = hydrogencarbonate + 2 NH4(+) [RHEA:20557]

Pathway: urea degradation (nitrogen metabolism) in Pseudomonas pohangensis.
